# Drug metabolism - cytochrome P450 - Trachymyrmex cornetzi
KEGG pathway tcz00982
Organism: Trachymyrmex cornetzi (Eukaryotes > Animals > Insects > Hymenoptera)
Projected from a reference pathway through KEGG orthologs, so not all of it need apply to this organism.
Only part of this genome's gene assignments is listed here.
Class: Metabolism > Xenobiotics biodegradation and metabolism

## Reactions
  Morphine (BAN) => Morphine-3-glucuronide. Morphine + UDP-glucuronate <=> Morphine-3-glucuronide + UDP (R08262, EC 2.4.1.17). Catalysed by glucuronosyltransferase: 108760513.
  Morphine (BAN) => Morphine-6-glucuronide. Morphine + UDP-glucuronate <=> Morphine-6-glucuronide + UDP (R08263, EC 2.4.1.17). Catalysed by glucuronosyltransferase: 108760513.
  Codeine (USP) => Codeine-6-glucuronide. UDP-glucuronate + Codeine <=> UDP + Codeine-6-glucuronide (R08261, EC 2.4.1.17). Catalysed by glucuronosyltransferase: 108760513.
  Aldophosphamide => Alcophosphamide. Aldophosphamide + NADH + H+ <=> Alcophosphamide + NAD+ (R08281, EC 1.1.1.1). Catalysed by S-(hydroxymethyl)glutathione dehydrogenase / alcohol dehydrogenase: Fdh (108762750).
  Aldophosphamide => Carboxyphosphamide. Aldophosphamide + NAD+ + H2O <=> Carboxyphosphamide + NADH + H+ (R08282, EC 1.2.1.5). Catalysed by aldehyde dehydrogenase (NAD(P)+): Aldh-III (108762078).
  Aldophosphamide => Carboxyphosphamide. Aldophosphamide + NADP+ + H2O <=> Carboxyphosphamide + NADPH + H+ (R08283, EC 1.2.1.5). Catalysed by aldehyde dehydrogenase (NAD(P)+): Aldh-III.
  2-Phenyl-1,3-propanediol monocarbamate => 3-Carbamoyl-2-phenylpropionaldehyde. 2-Phenyl-1,3-propanediol monocarbamate + NAD+ <=> 3-Carbamoyl-2-phenylpropionaldehyde + NADH + H+ (R08306, EC 1.1.1.1). Catalysed by S-(hydroxymethyl)glutathione dehydrogenase / alcohol dehydrogenase: Fdh.
  3-Carbamoyl-2-phenylpropionaldehyde => 3-Carbamoyl-2-phenylpropionic acid. 3-Carbamoyl-2-phenylpropionaldehyde + NAD+ + H2O <=> 3-Carbamoyl-2-phenylpropionic acid + NADH + H+ (R08307, EC 1.2.1.5). Catalysed by aldehyde dehydrogenase (NAD(P)+): Aldh-III.
  4-Hydroxy-5-phenyltetrahydro-1,3-oxazin-2-one => 5-Phenyl-1,3-oxazinane-2,4-dione. 4-Hydroxy-5-phenyltetrahydro-1,3-oxazin-2-one + NAD+ <=> 5-Phenyl-1,3-oxazinane-2,4-dione + NADH + H+ (R08310, EC 1.1.1.1). Catalysed by S-(hydroxymethyl)glutathione dehydrogenase / alcohol dehydrogenase: Fdh.
